Glycolysis / Gluconeogenesis in Aeromonas bestiarum
Subsystem of Aeromonas_bestiarum_S6_bc6_testmultiplegenomes (TheMEMOLab/SalmonMicrobialGenomeAtlas_SMGA), a genome-scale metabolic model of Aeromonas bestiarum. It holds 21 reactions and 37 genes.
The model file names no subsystems; reactions are grouped by the subsystem or pathway that their identifiers have in BiGG, VMH, KEGG or MetaCyc, so a group may be only a fragment of its pathway.

1. ATP oxaloacetate carboxy lyase transphosphorylatingphosphoenolpyruvate forming (R_rxn00247), EC 4.1.1.49
   ATP + Oxaloacetate => ADP + CO2 + Phosphoenolpyruvate  (cytosol)
   Genes: Aeromonas_bestiarum_S6_bc6__testmultiplegenomes.RAST.CDS.3091

2. ATP pyruvate 2 O phosphotransferase (R_rxn00148), EC 2.7.1.40
   H+ + ADP + Phosphoenolpyruvate => ATP + Pyruvate  (cytosol)
   Genes: Aeromonas_bestiarum_S6_bc6__testmultiplegenomes.RAST.CDS.287 or Aeromonas_bestiarum_S6_bc6__testmultiplegenomes.RAST.CDS.3682 or Aeromonas_bestiarum_S6_bc6__testmultiplegenomes.RAST.CDS.2304

3. pyruvate thiamin diphosphate acetaldehydetransferase decarboxylating (R_rxn00011), EC 1.2.4.1, 2.2.1.6, 4.1.1.1
   H+ + Thiamine diphosphate + Pyruvate => CO2 + Hydroxy ethyl Thiamin diphosphate  (cytosol)
   Genes: (Aeromonas_bestiarum_S6_bc6__testmultiplegenomes.RAST.CDS.71 or Aeromonas_bestiarum_S6_bc6__testmultiplegenomes.RAST.CDS.72) or ((Aeromonas_bestiarum_S6_bc6__testmultiplegenomes.RAST.CDS.2735 or Aeromonas_bestiarum_S6_bc6__testmultiplegenomes.RAST.CDS.3507) and (Aeromonas_bestiarum_S6_bc6__testmultiplegenomes.RAST.CDS.2736 or Aeromonas_bestiarum_S6_bc6__testmultiplegenomes.RAST.CDS.3508)) or Aeromonas_bestiarum_S6_bc6__testmultiplegenomes.RAST.CDS.3147

4. R03270 (R_rxn02342), EC 1.2.4.1
   Hydroxy ethyl Thiamin diphosphate + Lipoamide => Thiamine diphosphate + S-Acetyldihydrolipoamide  (cytosol)
   Genes: Aeromonas_bestiarum_S6_bc6__testmultiplegenomes.RAST.CDS.3147

5. acetyl CoA enzyme N6 dihydrolipoyllysine S acetyltransferase (R_rxn01871), EC 2.3.1.12
   CoA + S-Acetyldihydrolipoamide => Acetyl-CoA + Dihydrolipoamide  (cytosol)
   Genes: Aeromonas_bestiarum_S6_bc6__testmultiplegenomes.RAST.CDS.3146

6. Acetate CoA ligase ADP forming (R_rxn00172), EC 6.2.1.13
   ADP + Phosphate + Acetyl-CoA => ATP + CoA + Acetate  (cytosol)
   Genes: Aeromonas_bestiarum_S6_bc6__testmultiplegenomes.RAST.CDS.1208

7. Acetate CoA ligase AMP forming (R_rxn00175), EC 6.2.1.1
   ATP + CoA + Acetate => H+ + Diphosphate + AMP + Acetyl-CoA  (cytosol)
   Genes: Aeromonas_bestiarum_S6_bc6__testmultiplegenomes.RAST.CDS.4621

8. 2 phospho D glycerate hydro lyase phosphoenolpyruvate forming (R_rxn00459), EC 4.2.1.11
   D-Glycerate 2-phosphate <=> H2O + Phosphoenolpyruvate  (cytosol)
   Genes: Aeromonas_bestiarum_S6_bc6__testmultiplegenomes.RAST.CDS.2800

9. ethanol NAD plus oxidoreductase (R_rxn00543), EC 1.1.1.1, 1.1.1.71
   NAD+ + Ethanol <=> H+ + NADH + Acetaldehyde  (cytosol)
   Genes: (Aeromonas_bestiarum_S6_bc6__testmultiplegenomes.RAST.CDS.425 or Aeromonas_bestiarum_S6_bc6__testmultiplegenomes.RAST.CDS.4700 or Aeromonas_bestiarum_S6_bc6__testmultiplegenomes.RAST.CDS.885) or Aeromonas_bestiarum_S6_bc6__testmultiplegenomes.RAST.CDS.2185

10. Acetaldehyde NAD plus oxidoreductase (R_rxn00506), EC 1.2.1.3, 1.2.1.5
   H2O + NAD+ + Acetaldehyde => 2 H+ + NADH + Acetate  (cytosol)
   Genes: Aeromonas_bestiarum_S6_bc6__testmultiplegenomes.RAST.CDS.3806 or Aeromonas_bestiarum_S6_bc6__testmultiplegenomes.RAST.CDS.200 or Aeromonas_bestiarum_S6_bc6__testmultiplegenomes.RAST.CDS.2181

11. Acetaldehyde NADP plus oxidoreductase (R_rxn00507), EC 1.2.1.3, 1.2.1.4, 1.2.1.5
   H2O + NADP+ + Acetaldehyde => 2 H+ + NADPH + Acetate  (cytosol)
   Genes: Aeromonas_bestiarum_S6_bc6__testmultiplegenomes.RAST.CDS.4694 or (Aeromonas_bestiarum_S6_bc6__testmultiplegenomes.RAST.CDS.3401 or Aeromonas_bestiarum_S6_bc6__testmultiplegenomes.RAST.CDS.4079)

12. alpha D Glucose 1 phosphate 1 6 phosphomutase (R_rxn00704), EC 5.4.2.2, 5.4.2.5
   D-Glucose 6-phosphate => D-Glucose 1-phosphate  (cytosol)
   Genes: Aeromonas_bestiarum_S6_bc6__testmultiplegenomes.RAST.CDS.2152

13. 2 Phospho D glycerate 2 3 phosphomutase (R_rxn01106), EC 5.4.2.1, 5.4.2.11, 5.4.2.12
   D-Glycerate 2-phosphate <=> 3-Phospho-D-glycerate  (cytosol)
   Genes: Aeromonas_bestiarum_S6_bc6__testmultiplegenomes.RAST.CDS.1163 or Aeromonas_bestiarum_S6_bc6__testmultiplegenomes.RAST.CDS.3864

14. ATP 3 phospho D glycerate 1 phosphotransferase (R_rxn01100), EC 2.7.2.3
   ATP + 3-Phospho-D-glycerate <=> ADP + 3-Phospho-D-glyceroyl phosphate  (cytosol)
   Genes: Aeromonas_bestiarum_S6_bc6__testmultiplegenomes.RAST.CDS.2840

15. D glyceraldehyde 3 phosphate NAD plus oxidoreductase phosphorylating (R_rxn00781), EC 1.2.1.12, 1.2.1.59
   Phosphate + NAD+ + Glyceraldehyde 3-phosphate <=> H+ + NADH + 3-Phospho-D-glyceroyl phosphate  (cytosol)
   Genes: Aeromonas_bestiarum_S6_bc6__testmultiplegenomes.RAST.CDS.4353

16. D glyceraldehyde 3 phosphate NADP plus oxidoreductase phosphorylating (R_rxn00782), EC 1.2.1.13, 1.2.1.59
   H+ + NADPH + 3-Phospho-D-glyceroyl phosphate => Phosphate + NADP+ + Glyceraldehyde 3-phosphate  (cytosol)
   Genes: Aeromonas_bestiarum_S6_bc6__testmultiplegenomes.RAST.CDS.4604

17. D glyceraldehyde 3 phosphate aldose ketose isomerase (R_rxn00747), EC 5.3.1.1
   Glyceraldehyde 3-phosphate <=> Dihydroxyacetone phosphate  (cytosol)
   Genes: Aeromonas_bestiarum_S6_bc6__testmultiplegenomes.RAST.CDS.2603 or Aeromonas_bestiarum_S6_bc6__testmultiplegenomes.RAST.CDS.1379

18. D glucose 1 epimerase (R_rxn01171), EC 5.1.3.3
   D-Glucose <=> glc_bD  (cytosol)
   Genes: Aeromonas_bestiarum_S6_bc6__testmultiplegenomes.RAST.CDS.3429

19. Arbutin 6 phosphate glucohydrolase (R_rxn03481), EC 3.2.1.86
   H2O + Arbutin 6-phosphate => Beta D glucose 6 phosphate + Hydroquinone  (cytosol)
   Genes: Aeromonas_bestiarum_S6_bc6__testmultiplegenomes.RAST.CDS.3072 or Aeromonas_bestiarum_S6_bc6__testmultiplegenomes.RAST.CDS.1140

20. beta D Glucose 6 phosphate ketol isomerase (R_rxn02380), EC 5.3.1.9
   Beta D glucose 6 phosphate <=> D-Fructose 6-phosphate  (cytosol)
   Genes: Aeromonas_bestiarum_S6_bc6__testmultiplegenomes.RAST.CDS.3723

21. Salicin 6 phosphate glucohydrolase (R_rxn03482), EC 3.2.1.86
   H2O + salc6p => Beta D glucose 6 phosphate + 2 Hydroxymethyl phenol  (cytosol)
   Genes: Aeromonas_bestiarum_S6_bc6__testmultiplegenomes.RAST.CDS.3072 or Aeromonas_bestiarum_S6_bc6__testmultiplegenomes.RAST.CDS.1140

Genes: Aeromonas_bestiarum_S6_bc6__testmultiplegenomes.RAST.CDS.71, Aeromonas_bestiarum_S6_bc6__testmultiplegenomes.RAST.CDS.72, Aeromonas_bestiarum_S6_bc6__testmultiplegenomes.RAST.CDS.2735, Aeromonas_bestiarum_S6_bc6__testmultiplegenomes.RAST.CDS.3507, Aeromonas_bestiarum_S6_bc6__testmultiplegenomes.RAST.CDS.2736, Aeromonas_bestiarum_S6_bc6__testmultiplegenomes.RAST.CDS.3508, Aeromonas_bestiarum_S6_bc6__testmultiplegenomes.RAST.CDS.3147, Aeromonas_bestiarum_S6_bc6__testmultiplegenomes.RAST.CDS.287, Aeromonas_bestiarum_S6_bc6__testmultiplegenomes.RAST.CDS.3682, Aeromonas_bestiarum_S6_bc6__testmultiplegenomes.RAST.CDS.2304, Aeromonas_bestiarum_S6_bc6__testmultiplegenomes.RAST.CDS.1208, Aeromonas_bestiarum_S6_bc6__testmultiplegenomes.RAST.CDS.4621, Aeromonas_bestiarum_S6_bc6__testmultiplegenomes.RAST.CDS.3091, Aeromonas_bestiarum_S6_bc6__testmultiplegenomes.RAST.CDS.2800, Aeromonas_bestiarum_S6_bc6__testmultiplegenomes.RAST.CDS.3806, Aeromonas_bestiarum_S6_bc6__testmultiplegenomes.RAST.CDS.200, Aeromonas_bestiarum_S6_bc6__testmultiplegenomes.RAST.CDS.2181, Aeromonas_bestiarum_S6_bc6__testmultiplegenomes.RAST.CDS.4694, Aeromonas_bestiarum_S6_bc6__testmultiplegenomes.RAST.CDS.3401, Aeromonas_bestiarum_S6_bc6__testmultiplegenomes.RAST.CDS.4079, Aeromonas_bestiarum_S6_bc6__testmultiplegenomes.RAST.CDS.425, Aeromonas_bestiarum_S6_bc6__testmultiplegenomes.RAST.CDS.4700, Aeromonas_bestiarum_S6_bc6__testmultiplegenomes.RAST.CDS.885, Aeromonas_bestiarum_S6_bc6__testmultiplegenomes.RAST.CDS.2185, Aeromonas_bestiarum_S6_bc6__testmultiplegenomes.RAST.CDS.2152, Aeromonas_bestiarum_S6_bc6__testmultiplegenomes.RAST.CDS.2603, Aeromonas_bestiarum_S6_bc6__testmultiplegenomes.RAST.CDS.1379, Aeromonas_bestiarum_S6_bc6__testmultiplegenomes.RAST.CDS.4353, Aeromonas_bestiarum_S6_bc6__testmultiplegenomes.RAST.CDS.4604, Aeromonas_bestiarum_S6_bc6__testmultiplegenomes.RAST.CDS.2840, Aeromonas_bestiarum_S6_bc6__testmultiplegenomes.RAST.CDS.1163, Aeromonas_bestiarum_S6_bc6__testmultiplegenomes.RAST.CDS.3864, Aeromonas_bestiarum_S6_bc6__testmultiplegenomes.RAST.CDS.3429, Aeromonas_bestiarum_S6_bc6__testmultiplegenomes.RAST.CDS.3146, Aeromonas_bestiarum_S6_bc6__testmultiplegenomes.RAST.CDS.3723, Aeromonas_bestiarum_S6_bc6__testmultiplegenomes.RAST.CDS.3072, Aeromonas_bestiarum_S6_bc6__testmultiplegenomes.RAST.CDS.1140